A KEGG organism pathway
Organism: Pantoea agglomerans C410P1 (Prokaryotes > Bacteria > Enterobacteria > Pantoea)
Derived from the reference map by orthology, which does not show that the pathway is active here.

[Reactions]
  D-Fructose 6-phosphate <=> D-Mannose 6-phosphate. D-Mannose 6-phosphate <=> D-Fructose 6-phosphate (R00772, EC 5.3.1.8). Catalysed by mannose-6-phosphate isomerase: BEE12_15965.
  D-Fructose => D-Fructose 6-phosphate. ATP + D-Fructose <=> ADP + D-Fructose 6-phosphate (R00760, EC 2.7.1.4). Catalysed by fructokinase: BEE12_11325, BEE12_23220.
  D-Fructose 6-phosphate => D-Fructose 1,6-bisphosphate. ATP + D-Fructose 6-phosphate <=> ADP + D-Fructose 1,6-bisphosphate (R00756, EC 2.7.1.11). Catalysed by 6-phosphofructokinase 1: BEE12_06275, BEE12_16425.
  D-Fructose 1,6-bisphosphate => D-Fructose 6-phosphate. D-Fructose 1,6-bisphosphate + H2O <=> D-Fructose 6-phosphate + Orthophosphate (R00762, EC 3.1.3.11). Catalysed by fructose-1,6-bisphosphatase II: BEE12_06235; fructose-1,6-bisphosphatase I: BEE12_04295.
  D-Fructose 1,6-bisphosphate <=> D-Glyceraldehyde 3-phosphate. D-Fructose 1,6-bisphosphate <=> Glycerone phosphate + D-Glyceraldehyde 3-phosphate (R01068, EC 4.1.2.13). Catalysed by fructose-bisphosphate aldolase, class II: BEE12_03295, BEE12_09705, BEE12_16440.
  D-Glyceraldehyde 3-phosphate <=> Glycerone phosphate (R01015, EC 5.3.1.1). Catalysed by triosephosphate isomerase (TIM): BEE12_06260.
  D-Fructose 1-phosphate <=> Glycerone phosphate + D-Glyceraldehyde (R02568, EC 4.1.2.13). Catalysed by fructose-bisphosphate aldolase, class II: BEE12_03295, BEE12_09705, BEE12_16440.
  D-Fructose 1-phosphate => D-Fructose 1,6-bisphosphate. ATP + D-Fructose 1-phosphate <=> ADP + D-Fructose 1,6-bisphosphate (R13203, EC 2.7.1.56). Catalysed by 1-phosphofructokinase: BEE12_00805.
  D-Fructose => D-Fructose 1-phosphate. Protein N(pi)-phospho-L-histidine + D-Fructose <=> Protein histidine + D-Fructose 1-phosphate (R03232, EC 2.7.1.202). Catalysed by fructose PTS system EIIA component: BEE12_09715; fructose PTS system EIIBC or EIIC component: BEE12_00800, BEE12_09710.
  D-Mannose => D-Mannose 6-phosphate. Protein N(pi)-phospho-L-histidine + D-Mannose <=> Protein histidine + D-Mannose 6-phosphate (R02630, EC 2.7.1.191). Catalysed by mannose PTS system EIIAB component: BEE12_17875; mannose PTS system EIIC component: BEE12_17880; mannose PTS system EIID component: BEE12_17885.
  2-(alpha-D-Mannosyl)-3-phosphoglycerate => 2-O-(alpha-D-Mannosyl)-D-glycerate. 2-(alpha-D-Mannosyl)-3-phosphoglycerate + H2O <=> 2-O-(alpha-D-Mannosyl)-D-glycerate + Orthophosphate (R05790, EC 3.1.3.70). Catalysed by mannosyl-3-phosphoglycerate phosphatase: BEE12_18870.
  L-Rhamnose <=> L-Rhamnulose (R02437, EC 5.3.1.14). Catalysed by L-rhamnose isomerase: BEE12_16960.
  L-Rhamnulose => L-Rhamnulose 1-phosphate. ATP + L-Rhamnulose <=> ADP + L-Rhamnulose 1-phosphate (R03014, EC 2.7.1.5). Catalysed by rhamnulokinase: BEE12_16965.
  L-Rhamnulose 1-phosphate => (S)-Lactaldehyde + Glycerone phosphate. L-Rhamnulose 1-phosphate <=> Glycerone phosphate + (S)-Lactaldehyde (R02263, EC 4.1.2.19). Catalysed by rhamnulose-1-phosphate aldolase: BEE12_16955.
  alpha-D-Glucose <=> D-Fructose (R00878, EC 5.3.1.5). Catalysed by xylose isomerase: BEE12_06855, BEE12_16615.
  D-Mannitol 1-phosphate <=> D-Fructose 6-phosphate. D-Mannitol 1-phosphate + NAD+ <=> D-Fructose 6-phosphate + NADH + H+ (R00758, EC 1.1.1.17). Catalysed by mannitol-1-phosphate 5-dehydrogenase: BEE12_07205.
  Mannitol <=> D-Fructose. Mannitol + NAD+ <=> D-Fructose + NADH + H+ (R00868, EC 1.1.1.11). Catalysed by D-arabinitol 4-dehydrogenase: BEE12_01175.
  D-Mannitol 1-phosphate <=> Mannitol. D-Mannitol 1-phosphate + H2O <=> Mannitol + Orthophosphate (R02167, EC 3.1.3.22). Catalysed by mannitol-1-/sugar-/sorbitol-6-phosphatase: BEE12_01125; mannitol-1-/sugar-/sorbitol-6-/2-deoxyglucose-6-phosphatase: BEE12_15315.
  Mannitol => D-Mannitol 1-phosphate. Protein N(pi)-phospho-L-histidine + Mannitol <=> Protein histidine + D-Mannitol 1-phosphate (R02704, EC 2.7.1.197). Catalysed by mannitol PTS system EIICBA or EIICB component: BEE12_07210.

Name of this pathway: Fructose and mannose metabolism - Pantoea agglomerans C410P1
KEGG pathway pagc00051
Class: Metabolism > Carbohydrate metabolism
